Vitamin B6 metabolism in Staphylococcus cohnii subsp cohnii 532
Subsystem of AGORA2 Staphylococcus cohnii subsp cohnii 532, a genome-scale metabolic model of Staphylococcus cohnii subsp cohnii 532, version 2.01. It holds 3 reactions and 4 genes.

1. 4-Hydroxy-L-threonine synthase, EC 4.2.3.1
   H2O + O-Phospho-4-hydroxy-L-threonine => 4-Hydroxy-L-threonine + phosphate  (cytosol)
   Genes: Staphylococcus_cohnii_subsp_cohnii_532__.RAST.CDS.997

2. Erythrose 4-phosphate dehydrogenase, EC 1.2.1.72
   D-Erythrose 4-phosphate + H2O + NAD+ <=> 4-Phospho-D-erythronate + 2 H+ + NADH  (cytosol)
   Genes: Staphylococcus_cohnii_subsp_cohnii_532__.RAST.CDS.484

3. Pyridoxine biosynthesis glutamine amidotransferase, EC 2.4.2.-
   Glyceraldehyde 3-phosphate + L-glutamine + D-ribulose 5-phosphate(2-) => L-glutamate + 3 H2O + H+ + phosphate + Pyridoxal 5-phosphate  (cytosol)
   Genes: Staphylococcus_cohnii_subsp_cohnii_532__.RAST.CDS.1561 or Staphylococcus_cohnii_subsp_cohnii_532__.RAST.CDS.1560